Pathway: Glyoxylate and dicarboxylate metabolism - Laccaria bicolor
KEGG pathway lbc00630
Organism: Laccaria bicolor (Eukaryotes > Fungi > Basidiomycetes > Agaricomycetes)
The steps and any description are KEGG's general ones. This genome's genes are matched to them by orthology.
Class: Metabolism > Carbohydrate metabolism

Glyoxylate cycle (module M00012, complete in this genome):
Step 1: Acetyl-CoA + Oxaloacetate <=> Citrate. Citrate + CoA <=> Acetyl-CoA + H2O + Oxaloacetate (R00351, EC 2.3.3.1, 2.3.3.5). Catalysed by citrate synthase: LACBIDRAFT_297019, LACBIDRAFT_387122, LACBIDRAFT_188044.
Step 2: Citrate <=> cis-Aconitate. Citrate <=> cis-Aconitate + H2O (R01325, EC 4.2.1.3). Catalysed by aconitate hydratase: LACBIDRAFT_189452, LACBIDRAFT_291064.
Step 3: cis-Aconitate <=> Isocitrate. Isocitrate <=> cis-Aconitate + H2O (R01900, EC 4.2.1.3). Catalysed by aconitate hydratase: LACBIDRAFT_189452, LACBIDRAFT_291064.
Step 4: Isocitrate => Glyoxylate. Isocitrate <=> Succinate + Glyoxylate (R00479, EC 4.1.3.1). Catalysed by isocitrate/methylisocitrate lyase: LACBIDRAFT_171643, LACBIDRAFT_229070.
Step 5: Acetyl-CoA + Glyoxylate <=> (S)-Malate. (S)-Malate + CoA <=> Acetyl-CoA + H2O + Glyoxylate (R00472, EC 2.3.3.9). Catalysed by malate synthase: LACBIDRAFT_314107.
Step 6: (S)-Malate <=> Oxaloacetate. (S)-Malate + NAD+ <=> Oxaloacetate + NADH + H+ (R00342, EC 1.1.1.37). Catalysed by malate dehydrogenase: LACBIDRAFT_185536, LACBIDRAFT_326114.

Photorespiration (module M00532, partly present):
Step 1: D-Ribulose 1,5-bisphosphate => 2-Phosphoglycolate + 3-Phospho-D-glycerate. Reaction R03140. No gene is listed for this step.
Step 2: 2-Phosphoglycolate => Glycolate. Reaction R01334. No gene is listed for this step.
Step 3: Glycolate + Oxygen <=> Glyoxylate + Hydrogen peroxide. Reaction R00475. No gene is listed for this step.
Step 4: Hydrogen peroxide => Oxygen. 2 Hydrogen peroxide <=> Oxygen + 2 H2O (R00009, EC 1.11.1.6). Catalysed by catalase: LbCAT (LACBIDRAFT_123238).
Step 5: From the product of step 3: Glyoxylate + L-Glutamate => 2-Oxoglutarate + Glycine. Glycine + 2-Oxoglutarate <=> Glyoxylate + L-Glutamate (R00372, EC 2.6.1.44). Catalysed by alanine-glyoxylate transaminase / serine-glyoxylate transaminase / serine-pyruvate transaminase: LACBIDRAFT_302783.
  Alternative to step 5: Glyoxylate => Glycine. L-Alanine + Glyoxylate <=> Pyruvate + Glycine (R00369, EC 2.6.1.44). Catalysed by alanine-glyoxylate transaminase / serine-glyoxylate transaminase / serine-pyruvate transaminase: LACBIDRAFT_302783.
Step 6: Glycine => L-Serine. 5,10-Methylenetetrahydrofolate + Glycine + H2O <=> Tetrahydrofolate + L-Serine (R00945, EC 2.1.2.1). Catalysed by glycine hydroxymethyltransferase: LACBIDRAFT_190025.
Step 7: L-Serine + Glyoxylate <=> Hydroxypyruvate + Glycine (R00588, EC 2.6.1.45). Catalysed by alanine-glyoxylate transaminase / serine-glyoxylate transaminase / serine-pyruvate transaminase: LACBIDRAFT_302783.
Step 8: Hydroxypyruvate => D-Glycerate. D-Glycerate + NAD+ <=> Hydroxypyruvate + NADH + H+ (R01388, EC 1.1.1.26, 1.1.1.81). Catalysed by glyoxylate reductase: LACBIDRAFT_190163; glyoxylate/hydroxypyruvate reductase: LACBIDRAFT_310262. Alternatively: D-Glycerate + NADP+ <=> Hydroxypyruvate + NADPH + H+ (R01392, EC 1.1.1.79, 1.1.1.81). Catalysed by glyoxylate/hydroxypyruvate reductase: LACBIDRAFT_310262.
Step 9: D-Glycerate => 3-Phospho-D-glycerate. ATP + D-Glycerate <=> ADP + 3-Phospho-D-glycerate (R01514, EC 2.7.1.31). Catalysed by D-glycerate 3-kinase: LACBIDRAFT_190323.
Step 10: From the product of step 7: Glycine => Ammonia. Glycine + Tetrahydrofolate + NAD+ <=> 5,10-Methylenetetrahydrofolate + Ammonia + CO2 + NADH + H+ (R01221, EC 1.4.1.27). Catalysed by glycine cleavage system P protein (glycine dehydrogenase): LACBIDRAFT_243489; dihydrolipoyl dehydrogenase: LACBIDRAFT_182385; glycine cleavage system T protein (aminomethyltransferase): LACBIDRAFT_250466; glycine cleavage system H protein: LACBIDRAFT_300719.

Further reactions:
  Acetyl-CoA => Acetoacetyl-CoA. 2 Acetyl-CoA <=> CoA + Acetoacetyl-CoA (R00238, EC 2.3.1.9). Catalysed by acetyl-CoA C-acetyltransferase: THIK-5 (LACBIDRAFT_311721).
  Glycolate <=> Glyoxylate. Glycolate + NADP+ <=> Glyoxylate + NADPH + H+ (R00465, EC 1.1.1.79). Catalysed by glyoxylate/hydroxypyruvate reductase: LACBIDRAFT_310262.
  Glycolate <=> Glyoxylate. Glycolate + NAD+ <=> Glyoxylate + NADH + H+ (R00717, EC 1.1.1.26). Catalysed by glyoxylate reductase: LACBIDRAFT_190163.
  L-Glutamate => L-Glutamine. ATP + L-Glutamate + Ammonia <=> ADP + Orthophosphate + L-Glutamine (R00253, EC 6.3.1.2). Catalysed by glutamine synthetase: LACBIDRAFT_183088, LACBIDRAFT_191578.
  Acetate => Acetyl-CoA. ATP + Acetate + CoA <=> AMP + Diphosphate + Acetyl-CoA (R00235, EC 6.2.1.1). Catalysed by acetyl-CoA synthetase: LACBIDRAFT_185985.
  4-Hydroxy-2-oxoglutarate <=> Pyruvate + Glyoxylate (R00470, EC 4.1.3.16). Catalysed by 4-hydroxy-2-oxoglutarate aldolase: LACBIDRAFT_189233.

Modules complete in this genome:
  Glyoxylate cycle (M00012)
  Glycine cleavage system (M00621)
